Prephenate biosynthesis in Sorghum bicolor

Class: Metabolic intermediate biosynthesis. Proteins placed by automatic annotation (unreviewed entries).

Sub-pathway: prephenate from chorismate
Step 1 of 1: chorismate mutase (EC 5.4.99.5). Genes: SORBI_3003G306100 (C5XKW2), SORBI_3007G141500 (C5YLL7), SORBI_3004G065500 (A0A1Z5RL71)
  chorismate = prephenate [RHEA:13897]
